Glycine biosynthesis in Plantibacter flavus

Class: Amino-acid biosynthesis. Proteins placed by automatic annotation (unreviewed entries).

Sub-pathway: glycine from L-serine
Step 1 of 1: glycine hydroxymethyltransferase (EC 2.1.2.1). Genes: glyA (EDD42_1084, A0A3N2C0K3)
  (6R)-5,10-methylene-5,6,7,8-tetrahydrofolate + glycine + H2O = (6S)-5,6,7,8-tetrahydrofolate + L-serine [RHEA:15481]
